A KEGG organism pathway
Organism: Bradyrhizobium elkanii (Prokaryotes > Bacteria > Alphaproteobacteria > Bradyrhizobium)
Projected from a reference pathway through KEGG orthologs, so not all of it need apply to this organism.

## Reaction sequence 1
1) Pyruvate => (S)-2-Acetolactate. (S)-2-Acetolactate + CO2 <=> 2 Pyruvate (R00226, EC 2.2.1.6). Catalysed by acetolactate synthase I/II/III large subunit: BE61_32200, BE61_32920, ilvB (BE61_36920), iivG (BE61_63910), BE61_70740; acetolactate synthase I/III small subunit: ilvH (BE61_36940).
2) (S)-2-Acetolactate <=> 3-Hydroxy-3-methyl-2-oxobutanoic acid (R05071, EC 1.1.1.86). Catalysed by ketol-acid reductoisomerase: ilvC (BE61_36980).
3) 3-Hydroxy-3-methyl-2-oxobutanoic acid <=> (R)-2,3-Dihydroxy-3-methylbutanoate. (R)-2,3-Dihydroxy-3-methylbutanoate + NADP+ <=> 3-Hydroxy-3-methyl-2-oxobutanoic acid + NADPH + H+ (R04440, EC 1.1.1.86). Catalysed by ketol-acid reductoisomerase: ilvC.
Alternative to steps 2-3: (S)-2-Acetolactate => (R)-2,3-Dihydroxy-3-methylbutanoate. (R)-2,3-Dihydroxy-3-methylbutanoate + NADP+ <=> (S)-2-Acetolactate + NADPH + H+ (R04439, EC 1.1.1.86). Catalysed by ketol-acid reductoisomerase: ilvC.
4) (R)-2,3-Dihydroxy-3-methylbutanoate => 3-Methyl-2-oxobutanoic acid. (R)-2,3-Dihydroxy-3-methylbutanoate <=> 3-Methyl-2-oxobutanoic acid + H2O (R04441, EC 4.2.1.9). Catalysed by dihydroxy-acid dehydratase: ilvD (BE61_58610), ilvD (BE61_68100).
5) 3-Methyl-2-oxobutanoic acid => L-Valine. L-Valine + 2-Oxoglutarate <=> 3-Methyl-2-oxobutanoic acid + L-Glutamate (R01214, EC 2.6.1.42). Catalysed by branched-chain amino acid aminotransferase: BE61_82690.
6) New starting compound: 2-Oxobutanoate => (S)-2-Aceto-2-hydroxybutanoate. Pyruvate + 2-Oxobutanoate <=> (S)-2-Aceto-2-hydroxybutanoate + CO2 (R08648, EC 2.2.1.6). Catalysed by acetolactate synthase I/II/III large subunit: BE61_32200, BE61_32920, ilvB, iivG, BE61_70740; acetolactate synthase I/III small subunit: ilvH.
7) (S)-2-Aceto-2-hydroxybutanoate <=> (R)-3-Hydroxy-3-methyl-2-oxopentanoate (R05069, EC 1.1.1.86). Catalysed by ketol-acid reductoisomerase: ilvC.
8) (R)-3-Hydroxy-3-methyl-2-oxopentanoate <=> (R)-2,3-Dihydroxy-3-methylpentanoate. (R)-2,3-Dihydroxy-3-methylpentanoate + NADP+ <=> (R)-3-Hydroxy-3-methyl-2-oxopentanoate + NADPH + H+ (R05068, EC 1.1.1.86). Catalysed by ketol-acid reductoisomerase: ilvC.
9) (R)-2,3-Dihydroxy-3-methylpentanoate => (S)-3-Methyl-2-oxopentanoic acid. (R)-2,3-Dihydroxy-3-methylpentanoate <=> (S)-3-Methyl-2-oxopentanoic acid + H2O (R05070, EC 4.2.1.9). Catalysed by dihydroxy-acid dehydratase: ilvD.
10) (S)-3-Methyl-2-oxopentanoic acid => L-Isoleucine. L-Isoleucine + 2-Oxoglutarate <=> (S)-3-Methyl-2-oxopentanoic acid + L-Glutamate (R02199, EC 2.6.1.42). Catalysed by branched-chain amino acid aminotransferase: BE61_82690.

## Reaction sequence 2
1) 3-Methyl-2-oxobutanoic acid + Acetyl-CoA => alpha-Isopropylmalate. alpha-Isopropylmalate + CoA <=> Acetyl-CoA + 3-Methyl-2-oxobutanoic acid + H2O (R01213, EC 2.3.3.13). Catalysed by 2-isopropylmalate synthase: leuA (BE61_37410), BE61_64160.
2) alpha-Isopropylmalate <=> (2R,3S)-3-Isopropylmalate. alpha-Isopropylmalate <=> 2-Isopropylmaleate + H2O (R03968, EC 4.2.1.33). Catalysed by 3-isopropylmalate/(R)-2-methylmalate dehydratase large subunit: leuC (BE61_05980), leuC (BE61_28780); 3-isopropylmalate/(R)-2-methylmalate dehydratase small subunit: leuD (BE61_06060), leuD (BE61_28790). Then: (2R,3S)-3-Isopropylmalate <=> 2-Isopropylmaleate + H2O (R04001, EC 4.2.1.33). Catalysed by 3-isopropylmalate/(R)-2-methylmalate dehydratase large subunit: leuC; 3-isopropylmalate/(R)-2-methylmalate dehydratase small subunit: leuD.
3) (2R,3S)-3-Isopropylmalate => 4-Methyl-2-oxopentanoate. (2R,3S)-3-Isopropylmalate + NAD+ <=> (2S)-2-Isopropyl-3-oxosuccinate + NADH + H+ (R04426, EC 1.1.1.85). Catalysed by 3-isopropylmalate dehydrogenase: leuB (BE61_06160), BE61_28800, BE61_72380. Then: 4-Methyl-2-oxopentanoate + CO2 <=> (2S)-2-Isopropyl-3-oxosuccinate (R01652). Non-enzymatic.

## Reaction sequence 3 (genes listed for only part of it)
1) Pyruvate => (R)-2-Methylmalate. Reaction R07399. No gene is listed for this step.
2) (R)-2-Methylmalate => 2-Methylmaleate. (R)-2-Methylmalate <=> 2-Methylmaleate + H2O (R03896, EC 4.2.1.35). Catalysed by 3-isopropylmalate/(R)-2-methylmalate dehydratase large subunit: leuC; 3-isopropylmalate/(R)-2-methylmalate dehydratase small subunit: leuD.
3) 2-Methylmaleate => D-erythro-3-Methylmalate. 2-Methylmaleate + H2O <=> D-erythro-3-Methylmalate (R03898, EC 4.2.1.35). Catalysed by 3-isopropylmalate/(R)-2-methylmalate dehydratase large subunit: leuC; 3-isopropylmalate/(R)-2-methylmalate dehydratase small subunit: leuD.
4) D-erythro-3-Methylmalate => 2-Oxobutanoate. 2-Oxobutanoate + CO2 + NADH + H+ <=> D-erythro-3-Methylmalate + NAD+ (R00994, EC 1.1.1.85). Catalysed by 3-isopropylmalate dehydrogenase: leuB, BE61_28800, BE61_72380.

## Further reactions
L-Threonine => 2-Oxobutanoate. L-Threonine <=> 2-Oxobutanoate + Ammonia (R00996, EC 4.3.1.19). Catalysed by threonine dehydratase: ilvA (BE61_10210), BE61_33770, ilvA (BE61_36930), BE61_41130, BE61_66240.
L-Leucine <=> 4-Methyl-2-oxopentanoate. L-Leucine + 2-Oxoglutarate <=> 4-Methyl-2-oxopentanoate + L-Glutamate (R01090, EC 2.6.1.42). Catalysed by branched-chain amino acid aminotransferase: BE61_82690.

The pathway described above: Valine, leucine and isoleucine biosynthesis - Bradyrhizobium elkanii
KEGG pathway bel00290
Class: Metabolism > Amino acid metabolism

## Modules complete in this genome
Valine/isoleucine biosynthesis, pyruvate => valine / 2-oxobutanoate => isoleucine (M00019)
Isoleucine biosynthesis, threonine => 2-oxobutanoate => isoleucine (M00570)
Leucine biosynthesis, 2-oxoisovalerate => 2-oxoisocaproate (M00432)
